MapMan bin: Nutrient uptake > nitrogen assimilation > ammonium assimilation > glutamate synthase activities > Fd-dependent glutamate synthase (Fd-GOGAT)
Species: Carica papaya
Database: MapMan bin assignment (PLAZA 5.0)
Identifier: 25.1.4.2.1
Parent bin: Nutrient uptake > nitrogen assimilation > ammonium assimilation > glutamate synthase activities

Genes assigned to this bin (1):
- Cpa.g.sc5.173
